A KEGG organism pathway
Organism: Aquirufa antheringensis (Prokaryotes > Bacteria > Bacteroidota > Aquirufa)
Projected from a reference pathway through KEGG orthologs, so not all of it need apply to this organism.

[Reactions]
  5-Methylphenazine-1-carboxylate => Pyocyanine. 5-Methylphenazine-1-carboxylate + NADH + Oxygen <=> Pyocyanine + NAD+ + CO2 + H2O (R11346, EC 1.14.13.218). Catalysed by 5-methylphenazine-1-carboxylate 1-monooxygenase: G9X63_04575.
  Chorismate => Anthranilate. Chorismate + L-Glutamine <=> Anthranilate + Pyruvate + L-Glutamate (R00986, EC 4.1.3.27). Catalysed by anthranilate synthase component I: G9X63_01235; anthranilate synthase component II: G9X63_01240.
  Phenazine-1-carboxylate => 1-Hydroxyphenazine. Phenazine-1-carboxylate + NADH + Oxygen + H+ <=> 1-Hydroxyphenazine + NAD+ + CO2 + H2O (R11578, EC 1.14.13.218). Catalysed by 5-methylphenazine-1-carboxylate 1-monooxygenase: G9X63_04575.

This pathway is Phenazine biosynthesis - Aquirufa antheringensis.
KEGG pathway aanh00405
Class: Metabolism > Biosynthesis of other secondary metabolites
